MapMan bin: Vesicle trafficking > multi-pathway trafficking regulation > clathrin coated vesicle (CCV) machinery > clathrin triskelion structure > light chain
Species: Manihot esculenta
Database: MapMan bin assignment (MapMan store resource 540)
Identifier: 22.5.1.1.2
Parent bin: Vesicle trafficking > multi-pathway trafficking regulation > clathrin coated vesicle (CCV) machinery > clathrin triskelion structure

Genes assigned to this bin (7):
LOC110603205, LOC110603404, LOC110605652, LOC110618441, LOC110620208, LOC110624465, LOC110627562
